AMP biosynthesis via de novo pathway in Leuconostoc citreum KM20

Class: Purine metabolism. Proteins placed by automatic annotation (unreviewed entries).

Sub-pathway: AMP from IMP
Step 2 of 2: adenylosuccinate lyase (EC 4.3.2.2). Genes: purB (LCK_00618, B1MY48)
  (2S)-2-[5-amino-1-(5-phospho-beta-D-ribosyl)imidazole-4-carboxamido]succinate = 5-amino-1-(5-phospho-beta-D-ribosyl)imidazole-4-carboxamide + fumarate [RHEA:23920]
  N(6)-(1,2-dicarboxyethyl)-AMP = fumarate + AMP [RHEA:16853]
